# RNA biosynthesis > RNA polymerase II-dependent transcription > transcription initiation > TFIIh basal transcription factor complex

Organism: Spirodela polyrhiza
Source: MapMan bin assignment (PLAZA 5.0)

RNA biosynthesis > RNA polymerase II-dependent transcription > transcription initiation > TFIIh basal transcription factor complex > core module (7):
Spipo28G0017800, Spipo15G0023100, Spipo8G0071200, Spipo3G0043800, Spipo1G0037300, Spipo16G0006000, Spipo11G0065100

RNA biosynthesis > RNA polymerase II-dependent transcription > transcription initiation > TFIIh basal transcription factor complex > CAK kinase module (3):
- Spipo4G0027000
- Spipo19G0021400
- Spipo3G0048600

Identifier: 15.3.3.5
Parent bin: RNA biosynthesis > RNA polymerase II-dependent transcription > transcription initiation
Child terms with annotated genes: RNA biosynthesis > RNA polymerase II-dependent transcription > transcription initiation > TFIIh basal transcription factor complex > core module (7); RNA biosynthesis > RNA polymerase II-dependent transcription > transcription initiation > TFIIh basal transcription factor complex > CAK kinase module (3)
